Alginate biosynthesis in Methylomonas koyamae

Class: Glycan biosynthesis. Proteins placed by automatic annotation (unreviewed entries).

Other members. Genes: A1355_24075 (A0A177NQW1)
